TCA cycle in Bradymonas sediminis FA350

Genome GCF_003258315.1 (Other_Proteobacteria); 10 of 16 orthologous groups present.

- GltA, Citrate synthase (COG0372; EC 2.3.3.16): DN745_RS06925 (WP_111333295.1, 419 aa)
  oxaloacetate + acetyl-CoA + H2O = citrate + CoA + H(+)
- AcnA, Aconitase A (COG1048; EC 4.2.1.3): DN745_RS13540 (WP_111337685.1, 659 aa), DN745_RS15595 (WP_111336238.1, 916 aa)
  citrate = D-threo-isocitrate
- IcdM, Isocitrate dehydrogenase (COG2838; EC 1.1.1.42): DN745_RS12525 (WP_111335308.1, 740 aa)
  D-threo-isocitrate + NADP(+) = 2-oxoglutarate + CO2 + NADPH
- SucA, 2-oxoglutarate dehydrogenase complex, dehydrogenase (E1) component (COG0567; EC 1.2.4.2): DN745_RS11270 (WP_111334893.1, 959 aa)
  N(6)-[(R)-lipoyl]-L-lysyl-[protein] + 2-oxoglutarate + H(+) = N(6)-[(R)-S(8)-succinyldihydrolipoyl]-L-lysyl-[protein] + CO2
- SucD, Succinyl-CoA synthetase, alpha subunit (COG0074; EC 6.2.1.5): DN745_RS07390 (WP_111333455.1, 290 aa)
  succinate + ATP + CoA = succinyl-CoA + ADP + phosphate
- SucC, Succinyl-CoA synthetase, beta subunit (COG0045; EC 6.2.1.5): DN745_RS07385 (WP_111333454.1, 386 aa)
  succinate + ATP + CoA = succinyl-CoA + ADP + phosphate
- SdhA, Succinate dehydrogenase, flavoprotein subunit (COG1053; EC 1.3.5.1): DN745_RS13905 (WP_111335776.1, 650 aa)
  a quinone + succinate = fumarate + a quinol
- SdhB/FrdB, Succinate dehydrogenase, Fe-S protein subunit (COG0479; EC 1.3.5.1): DN745_RS03380 (WP_111332184.1, 158 aa), DN745_RS13890 (WP_204354997.1, 104 aa), DN745_RS13900 (WP_239497544.1, 259 aa)
  a quinone + succinate = fumarate + a quinol
- FumC, Fumarase hydratase, class II (COG0114; EC 4.2.1.2): DN745_RS12095 (WP_111335189.1, 464 aa)
  (S)-malate = fumarate + H2O
- Mdh, Malate dehydrogenase (COG0039; EC 1.1.1.37): DN745_RS00380 (WP_111331099.1, 328 aa)
  (S)-malate + NAD(+) = oxaloacetate + NADH + H(+)
Not found in this genome: AcnB (COG1049), Icd (COG0538), LeuB (COG0473), TtdA (COG1951), FumA (COG1838), AllD (COG2055)
